Pathway: Nitrogen metabolism - Streptomyces vietnamensis
KEGG pathway svt00910
Organism: Streptomyces vietnamensis (Prokaryotes > Bacteria > Actinomycetota > Streptomyces)
Genes are placed on KEGG's reference pathway by orthology. The organism may not use every step.
Class: Metabolism > Energy metabolism

[Dissimilatory nitrate reduction, nitrate => ammonia (module M00530, partly present)]
1. Nitrate <=> Nitrite. Nitrite + Acceptor + H2O <=> Nitrate + Reduced acceptor (R00798, EC 1.7.99.-). Catalysed by assimilatory nitrate reductase electron transfer subunit: SVTN_12310.
2. Nitrite => Ammonia. Ammonia + 3 NAD+ + 2 H2O <=> Nitrite + 3 NADH + 3 H+ (R00787, EC 1.7.1.15). Catalysed by nitrite reductase (NADH) large subunit: SVTN_12315; nitrite reductase (NADH) small subunit: SVTN_12320.

[Further reactions]
* Carbamoyl phosphate => Carbamate. ATP + Carbamate <=> ADP + Carbamoyl phosphate (R01395, EC 2.7.2.2). Catalysed by carbamate kinase: SVTN_30865.
* Ammonia => L-Glutamine. ATP + L-Glutamate + Ammonia <=> ADP + Orthophosphate + L-Glutamine (R00253, EC 6.3.1.2). Catalysed by glutamine synthetase: SVTN_07480, SVTN_10700, SVTN_10760, SVTN_10955, SVTN_37415.
* L-Glutamate <=> Ammonia. L-Glutamate + NAD+ + H2O <=> 2-Oxoglutarate + Ammonia + NADH + H+ (R00243, EC 1.4.1.2, 1.4.1.3). Catalysed by glutamate dehydrogenase (NAD(P)+): SVTN_05135; glutamate dehydrogenase: SVTN_14620.
* L-Glutamate <=> Ammonia. L-Glutamate + NADP+ + H2O <=> 2-Oxoglutarate + Ammonia + NADPH + H+ (R00248, EC 1.4.1.13, 1.4.1.3). Catalysed by glutamate dehydrogenase (NAD(P)+): SVTN_05135; glutamate synthase (NADPH) large chain: SVTN_09815; glutamate synthase (NADPH) small chain: gltD (SVTN_09810).
* L-Glutamine => L-Glutamate. 2 L-Glutamate + NADP+ <=> L-Glutamine + 2-Oxoglutarate + NADPH + H+ (R00114, EC 1.4.1.13). Catalysed by glutamate synthase (NADPH) large chain: SVTN_09815; glutamate synthase (NADPH) small chain: gltD.
* CO2 => HCO3-. HCO3- + H+ <=> CO2 + H2O (R10092, EC 4.2.1.1). Catalysed by carbonic anhydrase: SVTN_10155, SVTN_29825, SVTN_35965.
* HCO3- + Cyanate => Carbamate. Cyanate + H+ + HCO3- <=> CO2 + Carbamate (R03546, EC 4.2.1.104). Catalysed by cyanate lyase: SVTN_29830.
* 2-Nitropropane => Nitrite. Ethylnitronate + Oxygen + Reduced FMN <=> Acetaldehyde + Nitrite + FMN + H2O (R00025, EC 1.13.12.16). Catalysed by nitronate monooxygenase: SVTN_11575, SVTN_12615.
* Nitrile => Ammonia. Nitrile + 2 H2O <=> Carboxylate + Ammonia (R00540, EC 3.5.5.1). Catalysed by nitrilase: SVTN_02610.

[Other genes on the map]
* SVTN_14515: major facilitator transporter [K02575]
* SVTN_03605: hypothetical protein
